Organism: Danio rerio

Inferred computationally, by protein orthology, from the curated human pathway; names of forms and residue numbers follow that pathway's proteins.

Steps, following the curated links (steps without a link are placed after those that make their inputs):

1. WNT5A-FZD4 recruits DVL2
N4GlycoAsn-PalmS-WNT5A:FZD4 [plasma membrane] + DVL2 [cytosol] => WNT5A:FZD4:DVL2 [plasma membrane]
Where:
  N4GlycoAsn-PalmS-WNT5A:FZD4 = complex of Ghost homologue of FZD4, N4GlycoAsn-PalmS WNT5A(36-380)
  N4GlycoAsn-PalmS WNT5A(36-380): with N4-glycosyl-L-asparagine, O-palmitoleyl-L-serine at 244
  WNT5A:FZD4:DVL2 = complex of N4GlycoAsn-PalmS-WNT5A:FZD4, DVL2
Evidence (PubMed): 12958364
Followed by: step 2

2. DVL2 is phosphorylated by PKC
WNT5A:FZD4:DVL2 [plasma membrane] + ATP [cytosol] => ADP [cytosol] + WNT5A:FZD4:p-DVL2 [plasma membrane]
Enzyme or catalyst: Activated Protein kinase C (alpha, beta, gamma isoforms) [plasma membrane], calcium,diacylglycerol-dependent serine/threonine kinase activity (EC 2.7.11.13)
Where:
  WNT5A:FZD4:p-DVL2 = complex of N4GlycoAsn-PalmS-WNT5A:FZD4, p-DVL2
  p-DVL2: with phosphorylated residue
  Activated Protein kinase C (alpha, beta, gamma isoforms) = any of Activated PKC alpha, Activated PKC beta
  Activated PKC alpha = complex of DAG, 2 Ca2+, PRKCA (prkcaa), PS
  DAG = 1,2-diacyl-sn-glycerol
  PS = 3-sn-phosphatidyl-L-serine
  Activated PKC beta = complex of DAG, 3 Ca2+, PRKCB (prkcbb), PS
Evidence (PubMed): 12958364, 17199046

3. WNT5A:FZD4 is endocytosed
WNT5A:FZD4:p-DVL2:ARRB2:AP-2:clathrin [plasma membrane] => arrb2a [cytosol] + WNT5A:FZD4:p-DVL2:AP-2:clathrin [clathrin-coated endocytic vesicle membrane]
Where:
  WNT5A:FZD4:p-DVL2:ARRB2:AP-2:clathrin = complex of clathrin:AP-2, WNT5A:FZD4:p-DVL2:ARRB2
  clathrin:AP-2 = complex of 3 CLTC:3 CLC triskelion, AP-2 Complex
  3 CLTC:3 CLC triskelion = complex of 3 Ghost homologue of CLTC, 3 Clathrin light chains
  Clathrin light chains = any of CLTA, CLTB
  AP-2 Complex = complex of Ghost homologue of Adaptor protein complex 2 (AP-2) large adaptins, AP2B1, AP2S1, Homologues of AP2M1
  Homologues of AP2M1 = any of AP2M1 (ap2m1a), AP2M1 (ap2m1b)
  WNT5A:FZD4:p-DVL2:ARRB2 = complex of N4GlycoAsn-PalmS-WNT5A:FZD4, arrb2a, p-DVL2
  WNT5A:FZD4:p-DVL2:AP-2:clathrin = complex of WNT5A:FZD4:p-DVL2, clathrin:AP-2
Evidence (PubMed): 12958364, 17199046

Participating genes (11): ap2b1, ap2m1a, ap2m1b, ap2s1, arrb2a, clta, cltb, dvl2, prkcaa, prkcbb, wnt5a

Pathway: WNT5A-dependent internalization of FZD4
Reactome R-DRE-5099900

Part of: PCP/CE pathway

Evidence (PubMed): 20947020, 12958364, 17199046